# RNA degradation - Methanothermobacter wolfeii
KEGG pathway mwo03018
Organism: Methanothermobacter wolfeii (Prokaryotes > Archaea > Methanobacteriota > Methanothermobacter)
The steps and any description are KEGG's general ones. This genome's genes are matched to them by orthology.
Class: Genetic Information Processing > Folding, sorting and degradation

Genes:
* csl4 (MWSIV6_1707): Exosome complex component Csl4 {ECO:0000255|HAMAP-Rule:MF_00975} [K07573]
* rrp4 (MWSIV6_1060): Exosome complex component Rrp4 {ECO:0000255|HAMAP-Rule:MF_00623} [K03679]
* rrp42 (MWSIV6_1058): Exosome complex component Rrp42 {ECO:0000255|HAMAP-Rule:MF_00622} [K12589]
* rrp41 (MWSIV6_1059): Exosome complex component Rrp41 {ECO:0000255|HAMAP-Rule:MF_00591} [K11600]
* eno (MWSIV6_0497): Enolase {ECO:0000255|HAMAP-Rule:MF_00318} [K01689; EC 4.2.1.11]
* cshA (MWSIV6_0614): DEAD-box ATP-dependent RNA helicase CshA {ECO:0000255|HAMAP-Rule:MF_01493} [K05592; EC 5.6.2.7]
* rnj (MWSIV6_0503): Ribonuclease J {ECO:0000255|HAMAP-Rule:MF_01492} [K12574; EC 3.1.-.-]
* MWSIV6_1285: putative protein {ECO:0000313|EMBL:AAB85410,1} [K12574; EC 3.1.-.-]
* dnaK (MWSIV6_1680): Chaperone protein DnaK [K04043]
